Tryptophan metabolism in Enterobacter dykesii
Subsystem of 2797506.3 (emmamglass/ProbioticsAndWomensHealth), a genome-scale metabolic model of Enterobacter dykesii. It holds 15 reactions and 20 genes.
The model file names no subsystems; reactions are grouped by the subsystem or pathway that their identifiers have in BiGG, VMH, KEGG or MetaCyc, so a group may be only a fragment of its pathway.
Identifiers like mvd:AWU67_16695 are KEGG genes, often of other species, which seem to stand in for this genome's matching genes.

1. 2-Aminomuconate Aminohydrolase, EC 3.5.99.5
   o-Aminomuconate + H2O => 4-Oxalocrotonate + NH3  (cytosol)
   Genes: mvd:AWU67_16695 or foh:FORMA_06680 or lrz:BJI69_00890 or sufl:FIL70_14010

2. Indole Acetamide Hydrolase, EC 3.5.1.4
   Indole-3-acetamide + H2O => Indoleacetate + NH3  (cytosol)
   Genes: lagg:B0E33_10030 or cad:Curi_c17470 or yin:CH53_3717 or lxl:KDY119_03100 or rtg:NCTC13098_02419

3. Indole-3-acetaldehyde:NAD+ oxidoreductase, EC 1.2.1.3
   Indoleacetaldehyde + H2O + NAD <=> NADH + 2 H+ + Indoleacetate  (cytosol)
   Genes: enx:NI40_002755

4. 3-Hydroxykynurenamine:Oxygen Oxidoreductase(Deaminating)(Flavin-Containing), EC 1.4.3.4
   3-Hydroxykynurenamine + O2 => Quinoline-4,8-diol + NH3 + H2O2  (cytosol)
   Genes: gak:X907_2014

5. 2-Oxoadipate Dehydrogenase Complex, EC 1.2.4.2, 1.8.1.4, 2.3.1.61
   NAD + CoA + 2-Oxoadipate <=> Glutaryl-CoA + NADH + CO2  (cytosol)
   Genes: enx:NI40_006050

6. Hydorogen-peroxide:hydrogen-peroxide oxidoreductase, EC 1.11.1.21, 1.11.1.6
   2 3-Hydroxyanthranilate + 4 O2 => 2 O2- + Cinnavalininate + 2 H2O2 + 2 H+  (cytosol)
   Genes: ern:BFV67_04305 or enx:NI40_021655 or enx:NI40_009210

7. Indole-3-acetamide hydro-lyase, EC 4.2.1.84
   Indole-3-acetamide <=> 3-Indoleacetonitrile + H2O  (cytosol)
   Genes: rtg:NCTC13098_02418 or siw:GH266_10590 or kox:KOX_20500

8. Aromatic-L-amino-acid decarboxylase, EC 4.1.1.105, 4.1.1.28
   L-Tryptophan + H+ => CO2 + Tryptamine  (cytosol)
   Genes: mag:amb2852

9. Tryptamine:Oxygen Oxidoreductase(Deaminating), EC 1.4.3.22, 1.4.3.4, 1.4.3.6
   Tryptamine + H2O + O2 => NH3 + H2O2 + Indoleacetaldehyde  (cytosol)
   Genes: gak:X907_2014

10. Indolepyruvate Decarboxylase, EC 4.1.1.43, 4.1.1.74
   Indolepyruvate + H+ <=> CO2 + Indoleacetaldehyde  (cytosol)
   Genes: enx:NI40_015950

11. 5-Hydroxykynurenamine decarboxy-lyase, EC 4.1.1.28
   5-Hydroxykynurenine + H+ => CO2 + 5-Hydroxykynurenamine  (cytosol)
   Genes: mag:amb2852

12. 5-Hydroxykynurenamine:Oxygen Oxidoreductase(Deaminating)(Flavin-Containing), EC 1.4.3.4
   5-Hydroxykynurenamine + O2 => Quinoline-4,6-diol + NH3 + H2O2  (cytosol)
   Genes: gak:X907_2014

13. 5-Hydroxy-L-tryptophan decarboxy-lyase, EC 4.1.1.28
   5-Hydroxy-L-tryptophan + H+ => Serotonin + CO2  (cytosol)
   Genes: mag:amb2852

14. Serotonin Oxidase, EC 1.4.3.4
   Serotonin + H2O + O2 => NH3 + H2O2 + 5-Hydroxyindoleacetaldehyde  (cytosol)
   Genes: gak:X907_2014

15. 5-Hydroxyindoleacetaldehyde:NAD+ oxidoreductase, EC 1.2.1.3
   5-Hydroxyindoleacetaldehyde + H2O + NAD <=> 5-Hydroxyindoleacetate + NADH + 2 H+  (cytosol)
   Genes: enx:NI40_002755